Organism: Brevibacterium marinum. Proteins placed by automatic annotation (unreviewed entries).

Member: phenylacetate--CoA ligase (EC 6.2.1.30). Genes: BKA07_000487 (A0A846S1J1)
  2-phenylacetate + ATP + CoA = phenylacetyl-CoA + AMP + diphosphate [RHEA:20956]

Pathway: phenylacetate degradation (aromatic compound metabolism) in Brevibacterium marinum.
